# RNA biosynthesis > transcriptional regulation > C2C2 transcription factor superfamily > transcription factor (YABBY)

Organism: Magnolia biondii
Source: MapMan bin assignment (PLAZA 5.0)

Genes assigned to this bin (5):
MBI01_g02777_MAGBIO MBI04_g11435_MAGBIO MBI16_g37495_MAGBIO MBI16_g37497_MAGBIO MBI19_g06117_MAGBIO

Identifier: 15.5.1.4
Parent bin: RNA biosynthesis > transcriptional regulation > C2C2 transcription factor superfamily
